A KEGG organism pathway
Organism: Gracilibacillus salitolerans (Prokaryotes > Bacteria > Bacilli > Gracilibacillus)
Genes are placed on KEGG's reference pathway by orthology. The organism may not use every step.

Reaction sequence 1:
(1) D-Glyceraldehyde 3-phosphate + Pyruvate <=> 1-Deoxy-D-xylulose 5-phosphate. Pyruvate + D-Glyceraldehyde 3-phosphate <=> 1-Deoxy-D-xylulose 5-phosphate + CO2 (R05636, EC 2.2.1.7). Catalysed by 1-deoxy-D-xylulose-5-phosphate synthase: GI584_12925.
(2) 1-Deoxy-D-xylulose 5-phosphate => 2-C-Methyl-D-erythritol 4-phosphate. 2-C-Methyl-D-erythritol 4-phosphate + NADP+ <=> 1-Deoxy-D-xylulose 5-phosphate + NADPH + H+ (R05688, EC 1.1.1.267). Catalysed by 1-deoxy-D-xylulose-5-phosphate reductoisomerase: GI584_11235.
(3) 2-C-Methyl-D-erythritol 4-phosphate => 4-(Cytidine 5'-diphospho)-2-C-methyl-D-erythritol. 2-C-Methyl-D-erythritol 4-phosphate + CTP <=> 4-(Cytidine 5'-diphospho)-2-C-methyl-D-erythritol + Diphosphate (R05633, EC 2.7.7.60). Catalysed by 2-C-methyl-D-erythritol 4-phosphate cytidylyltransferase: GI584_00795.
(4) 4-(Cytidine 5'-diphospho)-2-C-methyl-D-erythritol => 2-Phospho-4-(cytidine 5'-diphospho)-2-C-methyl-D-erythritol. 4-(Cytidine 5'-diphospho)-2-C-methyl-D-erythritol + ATP <=> 2-Phospho-4-(cytidine 5'-diphospho)-2-C-methyl-D-erythritol + ADP (R05634, EC 2.7.1.148). Catalysed by 4-diphosphocytidyl-2-C-methyl-D-erythritol kinase: GI584_00460.
(5) 2-Phospho-4-(cytidine 5'-diphospho)-2-C-methyl-D-erythritol => 2-C-Methyl-D-erythritol 2,4-cyclodiphosphate. 2-Phospho-4-(cytidine 5'-diphospho)-2-C-methyl-D-erythritol <=> 2-C-Methyl-D-erythritol 2,4-cyclodiphosphate + CMP (R05637, EC 4.6.1.12). Catalysed by 2-C-methyl-D-erythritol 2,4-cyclodiphosphate synthase: GI584_00800.
(6) 2-C-Methyl-D-erythritol 2,4-cyclodiphosphate => 1-Hydroxy-2-methyl-2-butenyl 4-diphosphate. 2-C-Methyl-D-erythritol 2,4-cyclodiphosphate + 2 Reduced ferredoxin <=> 1-Hydroxy-2-methyl-2-butenyl 4-diphosphate + H2O + 2 Oxidized ferredoxin (R08689, EC 1.17.7.1). Catalysed by (E)-4-hydroxy-3-methylbut-2-enyl-diphosphate synthase: ispG (GI584_13265). Alternatively: 1-Hydroxy-2-methyl-2-butenyl 4-diphosphate + H2O + Oxidized flavodoxin <=> 2-C-Methyl-D-erythritol 2,4-cyclodiphosphate + Reduced flavodoxin (R10859, EC 1.17.7.3). Catalysed by (E)-4-hydroxy-3-methylbut-2-enyl-diphosphate synthase: ispG.
(7) 1-Hydroxy-2-methyl-2-butenyl 4-diphosphate => Isopentenyl diphosphate. 1-Hydroxy-2-methyl-2-butenyl 4-diphosphate + 2 Reduced ferredoxin + 2 H+ <=> Isopentenyl diphosphate + 2 Oxidized ferredoxin + H2O (R05884, EC 1.17.7.4). Catalysed by 4-hydroxy-3-methylbut-2-en-1-yl diphosphate reductase: GI584_13295.
(8) Isopentenyl diphosphate <=> Dimethylallyl diphosphate (R01123, EC 5.3.3.2). Catalysed by isopentenyl-diphosphate Delta-isomerase: GI584_02765.

Reaction sequence 2:
(1) Dimethylallyl diphosphate + Isopentenyl diphosphate => Geranyl diphosphate. Dimethylallyl diphosphate + Isopentenyl diphosphate <=> Diphosphate + Geranyl diphosphate (R01658, EC 2.5.1.1). Catalysed by geranylgeranyl diphosphate synthase, type II: GI584_12935.
(2) Geranyl diphosphate + Isopentenyl diphosphate => trans,trans-Farnesyl diphosphate. Geranyl diphosphate + Isopentenyl diphosphate <=> Diphosphate + trans,trans-Farnesyl diphosphate (R02003, EC 2.5.1.10). Catalysed by geranylgeranyl diphosphate synthase, type II: GI584_12935.
(3) trans,trans-Farnesyl diphosphate + Isopentenyl diphosphate => Geranylgeranyl diphosphate. trans,trans-Farnesyl diphosphate + Isopentenyl diphosphate <=> Diphosphate + Geranylgeranyl diphosphate (R02061, EC 2.5.1.29). Catalysed by geranylgeranyl diphosphate synthase, type II: GI584_12935.

Further reactions:
  Acetyl-CoA <=> Acetoacetyl-CoA. 2 Acetyl-CoA <=> CoA + Acetoacetyl-CoA (R00238, EC 2.3.1.9). Catalysed by acetyl-CoA C-acetyltransferase: GI584_04425.
  1-Hydroxy-2-methyl-2-butenyl 4-diphosphate => Dimethylallyl diphosphate. Dimethylallyl diphosphate + 2 Oxidized ferredoxin + H2O <=> 1-Hydroxy-2-methyl-2-butenyl 4-diphosphate + 2 Reduced ferredoxin + 2 H+ (R08210, EC 1.17.7.4). Catalysed by 4-hydroxy-3-methylbut-2-en-1-yl diphosphate reductase: GI584_13295.
  trans,trans-Farnesyl diphosphate => di-trans,poly-cis-Undecaprenyl diphosphate. trans,trans-Farnesyl diphosphate + 8 Isopentenyl diphosphate <=> di-trans,poly-cis-Undecaprenyl diphosphate + 8 Diphosphate (R06447, EC 2.5.1.31). Catalysed by undecaprenyl diphosphate synthase: GI584_11225.
  trans,trans-Farnesyl diphosphate => all-trans-Heptaprenyl diphosphate. trans,trans-Farnesyl diphosphate + 4 Isopentenyl diphosphate <=> all-trans-Heptaprenyl diphosphate + 4 Diphosphate (R09247, EC 2.5.1.30). Catalysed by heptaprenyl diphosphate synthase component 2: hepT (GI584_12455).

Name of this pathway: Terpenoid backbone biosynthesis - Gracilibacillus salitolerans
KEGG pathway grc00900
Class: Metabolism > Metabolism of terpenoids and polyketides

Modules complete in this genome:
  C10-C20 isoprenoid biosynthesis, bacteria (M00364)
  C5 isoprenoid biosynthesis, non-mevalonate pathway (M00096)
